Complex: Predicted complex ATXN1L-DCAF15-DMAC2L-TGM2
Organism: Homo sapiens
Complex Portal accession: CPX-14613

Components:
1. ATXN1L (Ataxin-1-like, UniProt P0C7T5)
2. TGM2 (Protein-glutamine gamma-glutamyltransferase 2, UniProt P21980)
3. DCAF15 (DDB1- and CUL4-associated factor 15, UniProt Q66K64)
4. DMAC2L (ATP synthase subunit s, mitochondrial, UniProt Q99766)

hu.MAP: huMAP3_11424.1
Evidence: machine learning method evidence used in automatic assertion (ECO:0008004)